Organism: Arabidopsis thaliana
Source: PlantRegMap

Targets with a motif in open or footprinted chromatin (996):
AT3G03150, GSTF8, AT1G49170, AT3G57570, AT3G19360, MYC3, AT1G07840, RPL27AB, AT1G56180, AT4G26550, AT2G37310, AT1G45160, AT5G26180, AT1G16650, EMB1923, AT5G51510, AT1G02830, PEP, AT5G49560, TTG1, FHA2, AT4G20030, AT5G44450, APG1, AT4G36750,
AT2G43550, ADNT1, AT1G68140, AT2G47850, PP2-B1, AT2G34970, AT5G67220, AT5G19030, AT2G21780, GER2, AT3G09890, AT4G01400, AT1G44414, AT1G49140, SDN2, AT2G21700, AT5G63550, AT3G15290, AT1G77540, OLEO1, TERT, GAUT3, RECQSIM, ALG3, AT2G01640,
SOS5, AT4G34840, NRPB2, AT4G26542, AT4G27090, AT5G58370, AT4G30640, AT5G65495, AT2G42240, AT2G47710, AT2G03660, AT2G27505, AT5G49400, AT1G26740, AT4G23330, LSF1, emb1513, AT1G64140, AT4G38225, MIR403, AT3G58220, GLCAK, IMD3, AT5G63085, AT3G26990,
AT4G37480, AT4G25710, AT4G19380, TSK, CAT5, SYP132, SOX, AT1G51370, AT3G07215, AT3G57630, MRL1, AT1G28760, AT1G48950, AT3G01980, CS26, AT5G38520, AT2G22530, AT4G13780, GH9B18, AT5G23690, AT1G80570, AT2G37320, AT4G28180, NTRC, AT3G09630,
AT1G75210, RABA1g, REV3, AT1G53330, SOS4, AT4G19180, AT5G14850, AAC2, AT4G35380, AT1G79260, AT3G62710, AT4G21770, AT5G49840, AT5G47660, SECE1, AT4G23840, ADR1-L2, CSDP1, ABR1, AT5G27410, AT1G01920, AT1G75295, rps15ab, RLK, MEE12,
FMN/FHY, GEM, AT2G44420, AT2G21290, RIE1, CRK24, AT1G74390, AT5G09380, AT1G71900, AT4G17760, PPT1, PQL3, AT5G05330, LBD4, AT5G53440, AT4G08580, DAA1, AT1G33290, SIP2, AT5G57290, PUP18, AT1G64142, AT1G10140, AT5G01175, DBP1,
AT5G19960, Cand6, AT3G58760, NADK3, AT3G24506, AT5G09390, AT1G26750, AT3G21805, TGH, AT3G06470, AT1G73820, AT1G12020, HSP93-III, AT1G06720, RCY1, AT5G18800, AGP15, AT1G17860, AT1G79075, AT1G01930, SLO1, GCH, AT2G46900, AT1G51580, LPA1,
AMK2, TEX1, AT3G51650, AT4G36000, AT5G59080, AT1G62970, AT5G57567, AT4G14390, AT2G44735, AT1G04945, PLS, AT2G43140, AT5G39020, ABCG32, Cpn60beta2, DER2.1, pde191, AT1G14300, LINC1, AT5G03870, BEH4, AT5G03100, AT1G61770, RAD23A, GLN1.3,
AT3G11640, AT5G07090, AT1G02190, LACS6, TOP3A, NSN1, AT1G15825, AT5G11230, AT4G33355, AT3G51265, TAFII21, AT3G60310, AT3G26580, MTM1, AT1G72530, RBR1, ABCB29, AT2G27340, ERF10, AT2G01755, AT5G57391, AT4G15820, KDTA, RAB1C, AT1G43860,
AtPOT1b, AT2G43235, FRI, AT3G58110, AT1G34360, AT4G37380, AT1G22860, AT5G64735, AT1G19650, Tic20-II, ARP5, AT2G31018, AT1G54670, AT5G49700, AT3G47680, AT2G22400, ISPF, PBG1, UP6, AT2G18400, AT5G04047, CAX2, AT5G02570, NRPA2, AT3G58660,
AT1G34315, MCM9, AT5G36280, PDIL5-1, AT3G59450, PRHA, AT5G67170, AT5G22280, AGL30, AT1G33415, AT5G19900, VPS60.2, AT1G14810, smB, AT5G02815, AT2G45530, AT3G45740, AT1G06210, AT4G11990, RHL2, AT1G16489, AT3G02650, AT1G03650, AT4G03115, AT4G28200,
CYP83A1, AT5G47930, AT3G26147, NDL3, CXE13, AT3G47630, AT5G05210, AT4G31010, AT5G18180, AT5G10710, AT2G35859, AT2G01810, 2-Cys Prx B, RAPTOR1, Hsp70-15, COAD, AT1G16480, AGC2-1, AT4G39404, AT3G12870, CPB, AT4G35540, AT2G01060, FZR3, AT5G18200,
AT3G09860, IMD1, SWC2, AT3G56210, AT1G27050, AT5G51960, AMT1;1, AT5G03030, APG10, GLX1, CSR1, AT3G62200, AT5G54569, UBC25, AT4G13500, AT2G17020, AT1G30800, AT1G23070, AT3G57460, ECR1, AT1G53760, AT3G22660, AT4G02820, AT1G19680, AGD6,
XXT4, AT1G43910, BPM4, AT5G10700, AT1G08390, AT4G27100, AT5G18760, NF-YC1, RPS14, AT1G69300, AT1G02750, AT5G41270, AT1G10720, ERF1-2, AT5G25080, NMT1, AT1G14310, AT2G15630, MIR823, AT1G32530, HTB4, TPK2, AT5G49555, RBP45B, NCLPP7,
AT1G13780, AT4G15730, AT3G25660, AT3G23940, MAP1D, DBR1, LFR, AT3G18230, AT4G27870, AT2G31140, AT3G51180, AT2G45685, PIRL2, TRN1, AT5G26680, AT3G44430, SK21, AT1G68875, EMP1, AT1G12180, NHL25, AT2G17630, AT3G50030, EDA9, AT1G52930,
AT4G26480, ELF7, AT5G18770, AT3G49910, AT4G26095, TIC21, ENODL18, AT3G14075, AT5G60590, AT1G57720, VPS35A, AT4G13720, EMB2752, ACR11, AT3G54750, ORP1A, AT1G77480, PFK2, FLU, AT3G03610, AT1G23280, HVA22K, AT5G15175, AT2G25640, AT5G06360,
AT2G24550, AT4G10750, HTA6, AT1G76405, AT3G29300, AT3G01820, AT5G63080, AT3G55690, ZIP2, AT5G07135, RRG, AT1G54680, AT2G02400, SC35, AT2G20670, AT1G11630, AT3G13225, RLK902, GAF1, AT2G38695, VTI13, AT1G78750, AT1G18540, AT3G48800, AT4G19970,
AT1G29680, TOC1, AT1G74370, AT5G57345, AT1G70220, AT2G03380, HEN2, BIOF, AT1G68300, PRMT3, AT5G06120, AT5G46870, AT3G14120, AT4G25386, AT5G59140, EXO70D1, MED22B, AT5G61370, AT5G07140, AT1G30090, AT5G19025, AT1G31870, AT3G09430, RPS2, AT1G03940,
AT2G18770, AT2G26030, AT3G07565, AT1G19025, AT1G11220, AT1G51550, RR14, AT1G79220, AT1G08170, AT2G48000, LSM1B, HIT1, AT1G05380, SK18, FIP2, RAN3, AT2G38690, AT1G66900, AT1G25682, AT4G19220, FTRA2, AT3G62422, AT4G23760, BUB3.2, AT3G19630,
AT5G02590, AT3G50650, AT1G07615, AT2G25800, AT3G15357, SCI1, AT3G60960, AT2G28600, AT3G18410, ATXR2, PRA1.E, AT2G29679, AT3G47840, ACS12, AT5G64170, COS1, AT5G63440, TT5, PnsB1, GRF6, AT2G21860, CCoAOMT1, AT2G20060, AT3G12685, AT3G09410,
AT3G48810, AT2G05812, AT4G31810, ACA4, GSTF7, P5CS1, CPK5, ARP6, AT3G51644, AT2G06000, AT1G77770, AT3G49100, AT5G52380, AT2G21090, AT5G25800, LSP1, AT5G45790, AT5G19300, AT5G12190, AT3G59068, AT3G58020, RPSAb, AT2G37470, AT4G16900, AT2G19910,
IMPL1, OTP43, c-NAD-MDH1, AT2G31981, AT2G28790, AT3G01930, AT1G55930, ASG3, LCR60, CIPK9, AT2G47844, AT1G48200, IMD2, AT5G58340, AT4G00305, SPL2, IMS1, AE7, AT1G16740, AT1G45165, AT3G09580, RWA1, AT5G22870, AT5G64730, VRN5,
AT3G47341, AT1G02620, AT5G28040, AT1G47340, NFU2, AT5G63520, AT3G01316, CER7, AT5G19950, SHOT1, AT1G51310, ATARD2, AT3G03320, AT1G76590, IBS1, AT2G18410, AT3G12260, MTP11, AT5G04885, AT5G27400, AT5G59210, ABO5, PDE247, AT4G16915, AT2G20480,
AT4G03120, FRA1, AT4G37432, AT3G22980, HTB9, AT5G16860, AT1G52750, AT1G17640, AT2G01070, AT5G50460, AT5G27990, AT3G58140, AT4G28010, AT-HF, CFM2, SK20, AT2G01920, RMI1, HMGB2, CSLD3, AT1G49150, FEI1, AT2G23118, UBC9, DECOY,
AT3G21215, EMB1303, AT1G03150, PLL3, FCLY, RKF3, SULA, AT1G11640, emb2734, AT1G18460, AT2G23070, BLOS1, TAS2, AT4G11300, AT1G68872, AT1G21610, AT1G62422, AT5G41265, AKR2, MGT7, FOLT1, EDR2, AT5G10190, AT1G02960, AT1G23220,
AT3G01313, AIRP2, MIR777, SYN1, AT1G17330, AT3G16990, AT2G05760, AT5G25070, AT2G21690, AT4G29390, AT4G10740, AT3G15200, RALF23, AT1G31835, AT3G50790, RECQL2, ACA11, AT3G59340, AT2G33180, MCM8, RPL23AA, AT2G38330, AT1G09730, ORA59, AT5G27390,
CLE40, AT-IE, AT1G06002, AT1G69070, PUP14, NAC004, CPNIFS, NAC3, FLA8, AT1G59570, CSP3, AT2G29770, AT1G72090, PD1, AT3G56840, AT2G47310, AT3G18310, AT1G52220, AT3G15280, LOH1, AT3G02080, AT1G06840, AT2G44730, AT5G47030, AT5G45490,
EX1, FRO3, AT3G22100, AT3G61260, CUL1, AT5G18790, AT1G71370, AT5G55508, TH7, MAML-4, ATSUV3, ENO1, PEX13, AT2G03667, AT1G71850, AT1G06730, ENODL7, AT3G12880, AT4G26310, AT4G05460, AT1G02740, AT2G20330, AT1G50380, AT2G20920, AT1G73320,
AT1G15125, KNAT4, AT5G04050, AT1G30475, AT4G15030, BZIP53, AT5G01940, AT4G02940, TDP1, AT3G07030, TIM13, PRORP2, Lhca6, AT3G02760, AT4G39870, AT3G06570, AT1G73940, AT5G28740, ASF1B, AT1G53785, CMT2, AT1G78265, AT1G61540, emb1974, AT3G47836,
AT1G78790, AT5G02950, AT5G02450, AT5G15190, AT2G42080, AT3G53890, Tic20-I, CKA2, AT1G72460, LLG1, MEI1, AT1G48210, OVA1, AT1G74330, AT4G36510, AT3G52105, AT2G44195, AT1G14060, AT4G35730, FHY1, PSAO, CH1, AT1G48280, HDH, AT3G50140,
LOG7, GAMMA-H2AX, EIF2, CGR3, AT3G01360, ERF15, IRX9-L, EXO70B2, ELP2, Fes1C, CIP111, AT1G73875, NOF1, AT5G42770, SDG20, FBA4, UCC2, AT5G55580, AT5G59945, AT1G05840, AT1G20060, RS31a, PRA1.F4, AT3G12290, AT5G47090,
VPS45, AT3G05250, CDC6, AGL26, AT1G26940, COBL2, AT5G26731, GPAT6, CLH1, AT1G31410, AT1G70640, ASN1, HDG12, emb2742, LPA66, AT2G20635, AT1G71730, CSD3, AFP2, APC7, AT1G65080, AT1G01910, AT1G16830, RAP2.7, AT1G71740,
AT5G24640, PGN, RAD54, EMB2786, NET3A, AT1G02160, PDE320, FLOT1, EXO70D3, AT3G61240, AT1G20065, AT5G05200, AT2G23390, AT3G11470, AT5G48240, AT5G09540, AT1G31150, AT5G19050, AT5G58480, NPX1, AT2G43760, GPCR, AT2G40020, SMO2-2, AT3G04732,
AT2G42720, AT4G28020, UBC32, AT5G65400, AT3G51270, AT5G35200, AT5G61090, KRP2, GSTU13, AT2G24360, AT3G56830, LCV1, CDF1, AT3G15251, AT3G61010, PP2-A15, AT3G46450, EMB2766, mtACP2, AT3G02420, ATG10, RHB1A, AT4G26120, AT3G49560, TAF15b,
ELC, AT2G40430, CCS, ATS9, UTR1, AT1G03140, AT1G20490, RBP45A, AT2G38240, AT3G05570, AT3G26700, LPPbeta, ATRPAC42, AT4G24050, AT5G43245, AT3G58600, AT1G35710, AT3G45770, AT1G50510, AT1G74456, AT4G14310, AT2G36920, MEMB11, CIPK7, SVL1,
AT2G44040, AT4G15810, ERD7, ADT2, cpHsc70-2, RPA70D, AT5G58490, AT2G44500, AT5G51110, AT5G58450, AT3G07530, EXO84B, TED7, AT1G74400, AT3G29305, AT1G79210, AT1G02180, AT5G65615, AT1G02890, AT4G32960, AT4G19010, AT5G04520, AT2G36240, AT3G13700, PTAC6,
AT4G19150, AT3G24190, ACD11, AT2G48100, WTF9, AT5G43680, AT5G25270, Y14, AT1G18680, AT1G04590, AT5G23520, AT4G21720, AT3G48880, AT2G42650, AT4G25719, AT4G35530, NAGK, PTP1, PUB49, AT3G56120, Cand1, IQD5, ALMT9, AT1G27090, HSF1,
AT3G48490, AT5G08540, AT1G69710, AT5G52070, AT3G24040, SAR1, XXT5, AT4G33910, AT2G17360, EMB93, AT2G16800, AT5G55220, AT4G28005, AT3G55720, AT1G29320, AT5G11760, EYE, AT5G65490, AT1G01940, AT3G02065, GATA17, PSP, NBP35, AT5G58330, AT1G30755,
AT5G64180, LTPG1, HVA22H, AT4G32600, DRM2, NDPK2, AT4G19390, ROS3, POP4, KRP6, AT2G02730, AT1G06200, AT5G05450, AT1G50410, AT3G09720, PEX1, NOP10, AT1G53325, AT1G75200, AT1G24350, BTF3, AT1G31730, AT1G20691, AT2G19730, AT1G77940,
AT1G77460, MEF19, PSAH2, AT2G28920, AT1G01100, AT2G27330, AT1G10020, CKA3, AT2G42230, AT1G16445, AT3G52520, AT1G68770, AT3G44830, HMGB5, HDG10, AT3G09730, AT3G01920, AT5G08075, ARV1, AT5G54720, AT3G19508

Regulon: ERF12 targets
Transcription factor gene: AT1G28360
